Organism: Phenylobacterium parvum. Proteins placed by automatic annotation (unreviewed entries).

Sub-pathway: AMP from IMP
Step 1 of 2: adenylosuccinate synthase (EC 6.3.4.4). Genes: purA (HYN04_11605, A0A2Z3I3S7)
  IMP + L-aspartate + GTP = N(6)-(1,2-dicarboxyethyl)-AMP + GDP + phosphate + 2 H(+) [RHEA:15753]
Step 2 of 2: adenylosuccinate lyase (EC 4.3.2.2). Genes: HYN04_04780 (A0A2Z3HQQ0)
  (2S)-2-[5-amino-1-(5-phospho-beta-D-ribosyl)imidazole-4-carboxamido]succinate = 5-amino-1-(5-phospho-beta-D-ribosyl)imidazole-4-carboxamide + fumarate [RHEA:23920]
  N(6)-(1,2-dicarboxyethyl)-AMP = fumarate + AMP [RHEA:16853]

Pathway: AMP biosynthesis via de novo pathway (purine metabolism) in Phenylobacterium parvum.
